1,4-dihydroxy-2-naphthoate biosynthesis in Hymenobacter crusticola

Class: Quinol/quinone metabolism. Proteins placed by automatic annotation (unreviewed entries).

Sub-pathway: 1,4-dihydroxy-2-naphthoate from chorismate
Step 2 of 7: 2-succinyl-5-enolpyruvyl-6-hydroxy-3-cyclohexene-1-carboxylic-acid synthase (EC 2.2.1.9). Genes: menD (BXP70_09990, A0A243WFX8)
  isochorismate + 2-oxoglutarate + H(+) = 5-enolpyruvoyl-6-hydroxy-2-succinyl-cyclohex-3-ene-1-carboxylate + CO2 [RHEA:25593]
Step 6 of 7: 1,4-dihydroxy-2-naphthoyl-CoA synthase (EC 4.1.3.36). Genes: menB (BXP70_09985, A0A243WEE6)
  2-succinylbenzoyl-CoA + H(+) = 1,4-dihydroxy-2-naphthoyl-CoA + H2O [RHEA:26562]
